One subsystem of EMBL GEMs endosymbiont TC1 of Trimyema compressum, a genome-scale metabolic model of endosymbiont TC1 of Trimyema compressum: 55 reactions and 36 genes.
The model file names no subsystems; reactions are grouped by the subsystem or pathway that their identifiers have in BiGG, VMH, KEGG or MetaCyc, so a group may be only a fragment of its pathway.

1. Adenosine deaminase, EC 3.5.4.4
   Adenosine + H+ + H2O → Inosine + Ammonium  (cytosol)
   Genes: WP_088370116.1

2. Purine-nucleoside phosphorylase (Inosine), EC 2.4.2.15
   Inosine + Phosphate ⇌ Hypoxanthine + Alpha-D-Ribose 1-phosphate  (cytosol)

3. Hypoxanthine dehydrogenase, EC 1.17.1.4
   H2O + Hypoxanthine + NAD+ → H+ + NADH + Xanthine  (cytosol)
   Genes: WP_088369346.1 or WP_088369348.1 or WP_088370113.1 or (WP_088369546.1 and WP_088370097.1 and WP_088370098.1)

4. Xanthine dehydrogenase, EC 1.17.1.4
   H2O + NAD+ + Xanthine → H+ + NADH + Urate  (cytosol)
   Genes: WP_088369346.1 or WP_088369348.1 or WP_088370113.1 or (WP_088369546.1 and WP_088370097.1 and WP_088370098.1)

5. Xanthine phosphoribosyltransferase, EC 2.4.2.8
   5-Phospho-alpha-D-ribose 1-diphosphate + Xanthine → Diphosphate + Xanthosine 5'-phosphate  (cytosol)
   Genes: WP_088370445.1

6. Hypoxanthine phosphoribosyltransferase (Hypoxanthine), EC 2.4.2.8
   Hypoxanthine + 5-Phospho-alpha-D-ribose 1-diphosphate → IMP + Diphosphate  (cytosol)
   Genes: WP_088369365.1

7. Purine-nucleoside phosphorylase (Adenosine), EC 2.4.2.1
   Adenosine + Phosphate ⇌ Adenine + Alpha-D-Ribose 1-phosphate  (cytosol)

8. Adenine deaminase, EC 3.5.4.2
   Adenine + H+ + H2O → Hypoxanthine + Ammonium  (cytosol)
   Genes: WP_088370290.1 or WP_088370368.1

9. Adenylate kinase, EC 2.7.4.3
   AMP + ATP ⇌ 2 ADP  (cytosol)
   Genes: WP_088369582.1

10. ATP amine hydrolysis (spontaneous), EC 3.5.4.18
   ATP + H+ + H2O → ITP + Ammonium  (cytosol)
   Genes: none (spontaneous)

11. Nucleoside-triphosphatase (ITP), EC 3.6.1.5
   H2O + ITP → H+ + IDP + Phosphate  (cytosol)
   Genes: WP_088370213.1

12. Nucleoside triphosphate pyrophosphorylase (itp), EC 3.6.1.8
   H2O + ITP → H+ + IMP + Diphosphate  (cytosol)
   Genes: WP_088369688.1

13. Cytidine deaminase, EC 3.5.4.5
   Cytidine + H+ + H2O → Ammonium + Uridine  (cytosol)
   Genes: WP_088369878.1

14. Uridine kinase  ATPUridine, EC 2.7.1.48
   ATP + Uridine → ADP + H+ + UMP  (cytosol)
   Genes: WP_088370586.1

15. UMP kinase, EC 2.7.4.4
   ATP + UMP ⇌ ADP + UDP  (cytosol)
   Genes: WP_088369400.1 or WP_088369834.1

16. Uridine kinase (GTP:Uridine), EC 2.7.1.48
   GTP + Uridine → GDP + H+ + UMP  (cytosol)
   Genes: WP_088370586.1

17. Cytidine kinase (GTP), EC 2.7.1.48
   Cytidine + GTP → CMP + GDP + H+  (cytosol)
   Genes: WP_088370586.1

18. Cytidylate kinase (CMP), EC 2.7.4.25
   ATP + CMP ⇌ ADP + CDP  (cytosol)
   Genes: WP_088369834.1

19. Nucleoside-diphosphate kinase (ATP:CDP), EC 2.7.4.6
   ATP + CDP ⇌ ADP + CTP  (cytosol)
   Genes: WP_088370537.1

20. Nucleoside-triphosphatase (CTP), EC 3.6.1.5
   CTP + H2O → CDP + H+ + Phosphate  (cytosol)
   Genes: WP_088370213.1

21. Ribonucleoside-diphosphate reductase (CDP), EC 1.17.4.1
   CDP + Reduced thioredoxin → DCDP + H2O + Oxidized thioredoxin  (cytosol)
   Genes: WP_088370157.1

22. Cytidylate kinase (dCMP), EC 2.7.4.25
   ATP + DCMP ⇌ ADP + DCDP  (cytosol)
   Genes: WP_088369834.1

23. Nucleoside-diphosphate kinase (ATP:dCDP), EC 2.7.4.6
   ATP + DCDP ⇌ ADP + DCTP  (cytosol)
   Genes: WP_088370537.1

24. Ribonucleoside triphosphate reductase  CTP, EC 1.17.4.2
   CTP + Reduced thioredoxin → DCTP + H2O + Oxidized thioredoxin  (cytosol)
   Genes: WP_088369497.1

25. Deoxyadenylate kinase, EC 2.7.4.3
   ATP + DAMP ⇌ ADP + DADP  (cytosol)
   Genes: WP_088369510.1 or WP_088369582.1

26. Nucleoside-diphosphate kinase (ATP:dADP), EC 2.7.4.6
   ATP + DADP ⇌ ADP + DATP  (cytosol)
   Genes: WP_088370537.1

27. Deoxycytidine deaminase, EC 3.5.4.5
   Deoxycytidine + H+ + H2O → Deoxyuridine + Ammonium  (cytosol)
   Genes: WP_088369878.1

28. Deoxyuridine phosphorylase, EC 2.4.2.4
   Deoxyuridine + Phosphate ⇌ 2-Deoxy-D-ribose 1-phosphate + Uracil  (cytosol)

29. Uracil phosphoribosyltransferase, EC 2.4.2.9
   5-Phospho-alpha-D-ribose 1-diphosphate + Uracil → Diphosphate + UMP  (cytosol)
   Genes: WP_088369448.1

30. Deoxyguanylate kinase (dGMP:ATP), EC 2.7.4.8
   ATP + DGMP ⇌ ADP + DGDP  (cytosol)
   Genes: WP_088369732.1

31. Nucleoside-diphosphate kinase (ATP:dGDP), EC 2.7.4.6
   ATP + DGDP ⇌ ADP + DGTP  (cytosol)
   Genes: WP_088370537.1

32. Nucleoside triphosphate tripolyhydrolase, EC 3.1.5.1
   DGTP + H2O → Deoxyguanosine + Inorganic triphosphate  (cytosol)
   Genes: WP_088369753.1

33. Diguanylate cyclase
   2 GTP → 2 Diphosphate + Cyclic diguanosine monophosphate  (cytosol)
   Genes: WP_088369029.1 or WP_088369838.1 or WP_088370094.1

34. GTP amine hydrolysis (spontaneous)
   GTP + H+ + H2O → Ammonium + XTP  (cytosol)
   Genes: none (spontaneous)

35. Nucleoside triphosphate pyrophosphorylase (xtp), EC 3.6.1.66
   H2O + XTP → H+ + Diphosphate + Xanthosine 5'-phosphate  (cytosol)
   Genes: WP_088369688.1

36. Guanine deaminase, EC 3.5.4.3
   Guanine + H+ + H2O → Ammonium + Xanthine  (cytosol)
   Genes: WP_088369335.1 or WP_088370256.1 or WP_088370394.1

37. Guanine phosphoribosyltransferase, EC 2.4.2.8
   Guanine + 5-Phospho-alpha-D-ribose 1-diphosphate → GMP + Diphosphate  (cytosol)
   Genes: WP_088369365.1

38. Guanylate kinase (GMP:ATP), EC 2.7.4.8
   ATP + GMP ⇌ ADP + GDP  (cytosol)
   Genes: WP_088369732.1

39. Linear diguanylate phosphodiesterase
   H2O + 5-Phosphoguanylyl(3->5)guanosine → 2 GMP + H+  (cytosol)

40. Nucleoside-diphosphate kinase (ATP:GDP), EC 2.7.4.6
   ATP + GDP ⇌ ADP + GTP  (cytosol)
   Genes: WP_088370537.1

41. Nucleoside-diphosphate kinase (ATP:UDP), EC 2.7.4.6
   ATP + UDP ⇌ ADP + UTP  (cytosol)
   Genes: WP_088370537.1

42. Ribonucleoside triphosphate reductase  UTP, EC 1.17.4.2
   Reduced thioredoxin + UTP → DUTP + H2O + Oxidized thioredoxin  (cytosol)
   Genes: WP_088369497.1

43. DUTP diphosphatase, EC 3.6.1.23
   DUTP + H2O → DUMP + H+ + Diphosphate  (cytosol)
   Genes: WP_088369656.1

44. Thymidylate synthase, EC 2.1.1.45
   DUMP + 5,10-Methylenetetrahydrofolate → 7,8-Dihydrofolate + DTMP  (cytosol)
   Genes: WP_088370323.1 or WP_088370520.1

45. DTMP kinase, EC 2.7.4.9
   ATP + DTMP ⇌ ADP + DTDP  (cytosol)
   Genes: WP_088370386.1

46. Nucleoside-diphosphate kinase (ATP:dTDP), EC 2.7.4.6
   ATP + DTDP ⇌ ADP + DTTP  (cytosol)
   Genes: WP_088370537.1

47. Uridylate kinase (dUMP), EC 2.7.4.9
   ATP + DUMP ⇌ ADP + DUDP  (cytosol)
   Genes: WP_088369400.1 or WP_088369834.1 or WP_088370386.1

48. Nucleoside-diphosphate kinase (ATP:dUDP), EC 2.7.4.6
   ATP + DUDP ⇌ ADP + DUTP  (cytosol)
   Genes: WP_088370537.1

49. Nicotinate-nucleotide adenylyltransferase, EC 2.7.7.18
   ATP + H+ + Nicotinate D-ribonucleotide ⇌ Deamino-NAD+ + Diphosphate  (cytosol)
   Genes: WP_088369990.1

50. Nucleoside-triphosphatase (GTP), EC 3.6.5.6
   GTP + H2O → GDP + H+ + Phosphate  (cytosol)
   Genes: WP_088370213.1

51. Ribonucleoside-diphosphate reductase (ADP), EC 1.17.4.1
   ADP + Reduced thioredoxin → DADP + H2O + Oxidized thioredoxin  (cytosol)
   Genes: WP_088370157.1

52. Ribonucleoside-diphosphate reductase (GDP), EC 1.17.4.1
   GDP + Reduced thioredoxin → DGDP + H2O + Oxidized thioredoxin  (cytosol)
   Genes: WP_088370157.1

53. Ribonucleoside-diphosphate reductase (UDP), EC 1.17.4.1
   Reduced thioredoxin + UDP → DUDP + H2O + Oxidized thioredoxin  (cytosol)
   Genes: WP_088370157.1

54. Ribonucleoside triphosphate reductase  ATP, EC 1.17.4.2
   ATP + Reduced thioredoxin → DATP + H2O + Oxidized thioredoxin  (cytosol)
   Genes: WP_088369497.1

55. Ribonucleoside triphosphate reductase  GTP, EC 1.17.4.2
   GTP + Reduced thioredoxin → DGTP + H2O + Oxidized thioredoxin  (cytosol)
   Genes: WP_088369497.1

Genes: WP_088370116.1, WP_088370290.1, WP_088370368.1, WP_088369582.1, WP_088369878.1, WP_088370586.1, WP_088369834.1, WP_088369510.1, WP_088369732.1, WP_088369029.1, WP_088369838.1, WP_088370094.1, WP_088370386.1, WP_088369656.1, WP_088369335.1, WP_088370256.1, WP_088370394.1, WP_088369365.1, WP_088369346.1, WP_088369348.1, WP_088370113.1, WP_088369546.1, WP_088370097.1, WP_088370098.1, WP_088370537.1, WP_088369990.1, WP_088370213.1, WP_088369688.1, WP_088369753.1, WP_088370157.1, WP_088369497.1, WP_088370323.1, WP_088370520.1, WP_088369400.1, WP_088369448.1, WP_088370445.1

Subsystem: Nucleotide Salvage Pathway